# Mycobacteroides abscessus subsp. bolletii F1725

Carbohydrate-active enzymes of this genome, by CAZy family (locus or protein name [GenBank protein]).
Taxonomy ID: 1168066
Lineage: cellular organisms; Bacteria; Bacillati; Actinomycetota; Actinomycetes; Mycobacteriales; Mycobacteriaceae; Mycobacteroides; Mycobacteroides abscessus; Mycobacteroides abscessus subsp. bolletii
Glycoside Hydrolases (GH) in 1 proteins

GHnc (1): W7Q_0014 (TrbN) [AFJ38129.1]